Triacylglycerol biosynthesis in Lomentospora prolificans

Class: Glycerolipid metabolism. Proteins placed by automatic annotation (unreviewed entries).

Member: diacylglycerol O-acyltransferase (EC 2.3.1.20). Genes: jhhlp_007331 (A0A2N3N2D6)
  an acyl-CoA + a 1,2-diacyl-sn-glycerol = a triacyl-sn-glycerol + CoA [RHEA:10868]
